# Cationic antimicrobial peptide (CAMP) resistance - Ornithinimicrobium ciconiae
KEGG pathway orz01503
Organism: Ornithinimicrobium ciconiae (Prokaryotes > Bacteria > Actinomycetota > Ornithinimicrobium)
Projected from a reference pathway through KEGG orthologs, so not all of it need apply to this organism.
Class: Human Diseases > Drug resistance: antimicrobial

## Genes
FNH13_01290: trypsin-like serine protease [K04771; EC 3.4.21.107]
FNH13_06725: serine protease [K04771; EC 3.4.21.107]
FNH13_01545: peptidylprolyl isomerase [K03767; EC 5.2.1.8]
